Organism: Reichenbachiella faecimaris. Proteins placed by automatic annotation (unreviewed entries).

Member: galactokinase (EC 2.7.1.6). Genes: galK (SAMN04488029_1274, A0A1W2G8T8)
  alpha-D-galactose + ATP = alpha-D-galactose 1-phosphate + ADP + H(+) [RHEA:13553]
Member: UDP-glucose--hexose-1-phosphate uridylyltransferase (EC 2.7.7.12). Genes: SAMN04488029_1273 (A0A1W2G8F3)
  alpha-D-galactose 1-phosphate + UDP-alpha-D-glucose = alpha-D-glucose 1-phosphate + UDP-alpha-D-galactose [RHEA:13989]
Member: UDP-glucose 4-epimerase (EC 5.1.3.2). Genes: SAMN04488029_1709 (A0A1W2GB82), SAMN04488029_1685 (A0A1W2GC07), SAMN04488029_2807 (A0A1W2GI09)
  UDP-alpha-D-glucose = UDP-alpha-D-galactose [RHEA:22168]

Pathway: galactose metabolism (carbohydrate metabolism) in Reichenbachiella faecimaris.
